Nonribosomal peptide structures - Woeseia oceani
KEGG pathway woc01054
Organism: Woeseia oceani (Prokaryotes > Bacteria > other Gammaproteobacteria > Woeseia)
Derived from the reference map by orthology, which does not show that the pathway is active here.
Class: Metabolism > Metabolism of terpenoids and polyketides

## Genes
* BA177_17575: hypothetical protein [K01779; EC 5.1.1.13]
* BA177_13355: hypothetical protein [K01779; EC 5.1.1.13]
* BA177_16495: hypothetical protein [K01779; EC 5.1.1.13]
